# Bacterial secretion system - Cutibacterium equinum
KEGG pathway cequ03070
Organism: Cutibacterium equinum (Prokaryotes > Bacteria > Actinomycetota > Cutibacterium)
Projected from a reference pathway through KEGG orthologs, so not all of it need apply to this organism.
Class: Environmental Information Processing > Membrane transport

Gram-negative bacteria secrete a wide range of proteins whose functions include biogenesis of organelles, such as pilli and flagella, nutrient acquisition, virulence, and efflux of drugs and other toxins. Six distinct secretion systems have been shown to mediate protein export through the inner and outer membranes of Gram-negative bacteria. These pathways are highly conserved throughout the Gram-negative bacterial species. In Gram-positive bacteria, secreted proteins are commonly translocated across the single membrane by the Sec pathway or the two-arginine (Tat) pathway.

Genes:
* secD (O6R08_05185): protein translocase subunit SecD [K03072]
* secF (O6R08_05190): protein translocase subunit SecF [K03074]
* secE (O6R08_08635): preprotein translocase subunit SecE [K03073]
* secG (O6R08_03735): preprotein translocase subunit SecG [K03075]
* secY (O6R08_08300): preprotein translocase subunit SecY [K03076]
* yajC (O6R08_05180): preprotein translocase subunit YajC [K03210]
* yidC (O6R08_11190): membrane protein insertase YidC [K03217]
* secA (O6R08_05975): preprotein translocase subunit SecA [K03070; EC 7.4.2.8]
* ftsY (O6R08_06585): signal recognition particle-docking protein FtsY [K03110]
* ffh (O6R08_06575): signal recognition particle protein [K03106; EC 3.6.5.4]
* O6R08_06220: twin-arginine translocase TatA/TatE family subunit [K03116]
* O6R08_02955: sec-independent translocase [K03117]
* tatC (O6R08_06215): twin-arginine translocase subunit TatC [K03118]
